Organism: Physcomitrium patens
Source: MapMan bin assignment (PLAZA 5.0)

Genes assigned to this bin (6):
LOC112275267, LOC112281889, LOC112289217, LOC112290600, LOC112296049, Pp3c21_6620

MapMan bin: Protein biosynthesis > ribosome biogenesis > small ribosomal subunit (SSU) > SSU proteome > component RPS8
Identifier: 17.1.3.1.9
Parent bin: Protein biosynthesis > ribosome biogenesis > small ribosomal subunit (SSU) > SSU proteome
